L-phenylalanine biosynthesis in Streptococcus rubneri

Class: Amino-acid biosynthesis. Proteins placed by automatic annotation (unreviewed entries).

Sub-pathway: phenylpyruvate from prephenate
Step 1 of 1: prephenate dehydratase (EC 4.2.1.51). Genes: pheA (E5S68_03950, A0A4Z1DU73)
  prephenate + H(+) = 3-phenylpyruvate + CO2 + H2O [RHEA:21648]
